Organism: Candidatus Purcelliella pentastirinorum. Proteins placed by automatic annotation (unreviewed entries).

Sub-pathway: 2-hydroxy-3-oxobutyl phosphate from D-ribulose 5-phosphate
Step 1 of 1: 3,4-dihydroxy-2-butanone-4-phosphate synthase (EC 4.1.99.12). Genes: ribB (C9I82_238, A0A346DZQ0)
  D-ribulose 5-phosphate = (2S)-2-hydroxy-3-oxobutyl phosphate + formate + H(+) [RHEA:18457]

Sub-pathway: 5-amino-6-(D-ribitylamino)uracil from GTP
Step 1 of 4: GTP cyclohydrolase II (EC 3.5.4.25). Genes: ribA (C9I82_370, A0A346E021)
  GTP + 4 H2O = 2,5-diamino-6-hydroxy-4-(5-phosphoribosylamino)-pyrimidine + formate + 2 phosphate + 3 H(+) [RHEA:23704]
Step 2 of 4: diaminohydroxyphosphoribosylaminopyrimidine deaminase (EC 3.5.4.26); 5-amino-6-(5-phosphoribosylamino)uracil reductase (EC 1.1.1.193). Genes: C9I82_001 (A0A346DZ28)
  2,5-diamino-6-hydroxy-4-(5-phosphoribosylamino)-pyrimidine + H2O + H(+) = 5-amino-6-(5-phospho-D-ribosylamino)uracil + NH4(+) [RHEA:21868]
  5-amino-6-(5-phospho-D-ribitylamino)uracil + NADP(+) = 5-amino-6-(5-phospho-D-ribosylamino)uracil + NADPH + H(+) [RHEA:17845]

Sub-pathway: riboflavin from 2-hydroxy-3-oxobutyl phosphate and 5-amino-6-(D-ribitylamino)uracil
Step 1 of 2: 6,7-dimethyl-8-ribityllumazine synthase (EC 2.5.1.78). Genes: C9I82_463 (A0A346E0A4)
  (2S)-2-hydroxy-3-oxobutyl phosphate + 5-amino-6-(D-ribitylamino)uracil = 6,7-dimethyl-8-(1-D-ribityl)lumazine + phosphate + 2 H2O + H(+) [RHEA:26152]
Step 2 of 2: riboflavin synthase (EC 2.5.1.9). Genes: C9I82_049 (A0A346DZ72)
  2 6,7-dimethyl-8-(1-D-ribityl)lumazine + H(+) = 5-amino-6-(D-ribitylamino)uracil + riboflavin [RHEA:20772]

Pathway: riboflavin biosynthesis (cofactor biosynthesis) in Candidatus Purcelliella pentastirinorum.
